A KEGG organism pathway
Organism: Marisediminicola antarctica (Prokaryotes > Bacteria > Actinomycetota > Marisediminicola)
Projected from a reference pathway through KEGG orthologs, so not all of it need apply to this organism.

Reaction sequence 1:
1. Acetyl-CoA <=> Acetyl phosphate. Acetyl-CoA + Orthophosphate <=> CoA + Acetyl phosphate (R00230, EC 2.3.1.8). Catalysed by phosphate acetyltransferase: BHD05_00500.
2. Acetyl phosphate <=> Acetate. ATP + Acetate <=> ADP + Acetyl phosphate (R00315, EC 2.7.2.1). Catalysed by acetate kinase: BHD05_00495.

Reaction sequence 2 (genes listed for only part of it):
1. Acetyl-CoA => Pyruvate. Reaction R01196 or R10866. No gene is listed for this step.
2. Pyruvate => Phosphoenolpyruvate. ATP + Pyruvate + H2O <=> AMP + Phosphoenolpyruvate + Orthophosphate (R00199, EC 2.7.9.2). Catalysed by pyruvate, water dikinase: BHD05_01740, BHD05_01745, BHD05_02105.
3. Phosphoenolpyruvate => Oxaloacetate. Reaction R00345. No gene is listed for this step.
- Alternative to steps 2-3: Pyruvate => Oxaloacetate. ATP + Pyruvate + HCO3- <=> ADP + Orthophosphate + Oxaloacetate (R00344, EC 6.4.1.1). Catalysed by pyruvate carboxylase: BHD05_11690.
4. Oxaloacetate => (S)-Malate. (S)-Malate + NAD+ <=> Oxaloacetate + NADH + H+ (R00342, EC 1.1.1.37). Catalysed by malate dehydrogenase: BHD05_05090.
5. (S)-Malate <=> Fumarate. (S)-Malate <=> Fumarate + H2O (R01082, EC 4.2.1.2). Catalysed by fumarate hydratase, class II: aspA (BHD05_06665).
6. Fumarate <=> Succinate. Quinone + Succinate <=> Hydroquinone + Fumarate (R02164, EC 1.3.5.1). Catalysed by succinate dehydrogenase flavoprotein subunit: BHD05_00190, BHD05_03940; succinate dehydrogenase iron-sulfur subunit: BHD05_00195; succinate dehydrogenase cytochrome b subunit: BHD05_00180; succinate dehydrogenase membrane anchor subunit: BHD05_00185.
7. Succinate => Succinyl-CoA. ATP + Succinate + CoA <=> ADP + Orthophosphate + Succinyl-CoA (R00405, EC 6.2.1.5). Catalysed by succinyl-CoA synthetase alpha subunit: BHD05_05020; succinyl-CoA synthetase beta subunit: BHD05_05015.
8. Succinyl-CoA => 2-Oxoglutarate. Reaction R01197. No gene is listed for this step.
9. 2-Oxoglutarate => Isocitrate. Isocitrate + NADP+ <=> 2-Oxoglutarate + CO2 + NADPH + H+ (R00267, EC 1.1.1.42). Catalysed by isocitrate dehydrogenase: BHD05_05085.
10. Isocitrate => cis-Aconitate. Isocitrate <=> cis-Aconitate + H2O (R01900, EC 4.2.1.3). Catalysed by aconitate hydratase A / 2-methylisocitrate dehydratase: BHD05_07065, BHD05_10095.
11. cis-Aconitate => Citrate. Citrate <=> cis-Aconitate + H2O (R01325, EC 4.2.1.3). Catalysed by aconitate hydratase A / 2-methylisocitrate dehydratase: BHD05_07065, BHD05_10095.
12. Citrate => (3S)-Citryl-CoA. Reaction R01322. No gene is listed for this step.
13. (3S)-Citryl-CoA => Oxaloacetate + Acetyl-CoA. Reaction R00354. No gene is listed for this step.

Further reactions:
- Acetoacetyl-CoA => Acetyl-CoA. 2 Acetyl-CoA <=> CoA + Acetoacetyl-CoA (R00238, EC 2.3.1.9). Catalysed by acetyl-CoA C-acetyltransferase: BHD05_03995, BHD05_08555.
- Formate + Tetrahydrofolate => 10-Formyltetrahydrofolate. Tetrahydrofolate + Formate + ATP <=> ADP + Orthophosphate + 10-Formyltetrahydrofolate (R00943, EC 6.3.4.3). Catalysed by formate--tetrahydrofolate ligase: BHD05_12335.
- 10-Formyltetrahydrofolate => 5,10-Methenyltetrahydrofolate. 5,10-Methenyltetrahydrofolate + H2O <=> 10-Formyltetrahydrofolate + H+ (R01655, EC 3.5.4.9). Catalysed by methylenetetrahydrofolate dehydrogenase (NADP+) / methenyltetrahydrofolate cyclohydrolase: BHD05_05140.
- 5,10-Methenyltetrahydrofolate => 5,10-Methylenetetrahydrofolate. 5,10-Methylenetetrahydrofolate + NADP+ <=> 5,10-Methenyltetrahydrofolate + NADPH (R01220, EC 1.5.1.5). Catalysed by methylenetetrahydrofolate dehydrogenase (NADP+) / methenyltetrahydrofolate cyclohydrolase: BHD05_05140.
- Acetate => Acetyl-CoA. ATP + Acetate + CoA <=> AMP + Diphosphate + Acetyl-CoA (R00235, EC 6.2.1.1). Catalysed by acetyl-CoA synthetase: BHD05_00405, BHD05_11875.

This pathway is Carbon fixation pathways in prokaryotes - Marisediminicola antarctica.
KEGG pathway mant00720
Class: Metabolism > Energy metabolism

Carbon fixation is an important pathway for autotrophs living in various environments. Plants and cyanobacteria fix CO2 as organic compounds using solar energy mainly by the reductive pentose phosphate cycle (also called Calvin cycle, Calvin-Benson cycle, or Calvin-Benson-Bassham cycle). There are, at least, five additional carbon fixation pathways known to exist in autotrophic bacteria and archaea, which differ in reducing compounds, energy source, and oxygen sensitivity of enzymes. (i) The reductive citric acid cycle (Arnon-Buchanan cycle) is found in microaerophiles and anaerobes, such as green sulfur bacteria. In one complete turn of this cycle, four molecules of CO2 are fixed by the enzymes that are sensitive to oxygen, resulting in the production of one molecule of oxaloacetate, which is itself an intermediate of the cycle. (ii) The reductive acetyl-CoA pathway (Wood-Ljungdahl pathway) is found in strictly anaerobic bacteria and archaea (Proteobacteria, Planctomycetes, Spirochaetes, and Euryarchaeota), some of which are methane-forming. A bifunctional enzyme, carbon monoxide dehydrogenase/acetyl-CoA synthase, catalyzes the reactions from CO2 to CO and from CO2 to a methyl group, and then to generate acetyl-CoA. (iii) The 3-hydroxypropionate bicycle is found in some green non-sulphur bacteria of the family Chloroflexaceae. In one complete turn of this bicycle, three molecules of bicarbonate are converted into one molecule of pyruvate. In addition, this bicycle provides the secondary benefit of useful intermediates for biosynthesis: acetyl-CoA, glyoxylate, and succinyl-CoA. (iv) The hydroxypropionate-hydroxybutyrate cycle is found in aerobic Crenarchaeota, Acidianus, Metallosphaera, and Sulfolobales. Some of the intermediates and the carboxylation reactions are the same as in the 3-hydroxypropionate bicycle. One complete turn of this cycle generates two molecules of acetyl-CoA, one of which is reutilized in the the cycle and the other is removed for cell material biosynthesis. (v) The dicarboxylate-hydroxybutyrate cycle was named after its intermediates: succinate (a kind of dicarboxylate) and hydroxybutyrate. This cycle has been found only in Ignicoccus hospitals, a strictly anaerobic hyperthermophilic archaea. Recent genome study suggests that this cycle may exist in Desulfurococcales (to which Ignicoccus belongs) and Thermoproteales (a taxon close to the origin of archaea). The first half of the cycle, from acetyl-CoA to succinate-CoA, corresponds to the reductive citric acid cycle and the latter half of the cycle, from succinate-CoA to two molecules of acetyl-CoA, corresponds to the hydroxypropionate-hydroxybutyrate cycle.

Modules complete in this genome:
- Phosphate acetyltransferase-acetate kinase pathway, acetyl-CoA => acetate (M00579)
